# Nucleotide metabolism > purines > catabolism > guanosine deaminase (GSDA)

Organism: Lactuca sativa
Source: MapMan bin assignment (PLAZA 5.0)

Genes assigned to this bin (3):
- Lsat_1_v5_gn_4_139620
- Lsat_1_v5_gn_4_139341
- Lsat_1_v5_gn_2_64840

Identifier: 6.1.5.2
Parent bin: Nucleotide metabolism > purines > catabolism
